Vitamin A metabolism in Haemonchus contortus
Subsystem of Haecon_GEMv0.2 (haecon-GEM), a genome-scale metabolic model of Haemonchus contortus. It holds 8 reactions and 1 gene.

1. Lecithin Retinol Acyltransferase (11-Cis), EC 1.14.14.1
   11-cis-retinol + PC-LD pool -> 2-lysolecithin pool + retinyl-ester  (cytosol)
   Evidence: PMID 1503811

2. Lecithin Retinol Acyltransferase (9-Cis), EC 5.4.99.7
   9-cis-retinol + PC-LD pool -> 2-lysolecithin pool + Fatty Acid 9-Cis-Retinol  (cytosol)
   Evidence: PMID 1503811

3. Retinol Dehydrogenase (9-Cis, NADPH), EC 1.1.1.105
   9-cis-retinol + NADP+ -> 9-cis-retinal + H+ + NADPH  (cytosol)
   Genes: V3C99_005349
   Evidence: PMID 12226107, 12372410, 12435598, 1503811, 15258582, 15322982

4. MAR02993, EC 2.5.1.18
   9-cis-retinal + H+ + NADPH + O2 -> 4-OH-retinal + H2O + NADP+  (cytosol)
   Evidence: PMID 9647871

5. MAR02960, EC 2.5.1.18
   11-cis-retinal + H+ + NADPH + O2 -> 4-OH-9-cis-retinal + H2O + NADP+  (cytosol)
   Evidence: PMID 9647871

6. MAR03036, EC 1.14.99.1
   H2O + 2 NAD+ + Vitamin A2 <-> 3 H+ + 2 NADH + All-Trans-3,4-Didehydroretinoate  (cytosol)
   Evidence: PMID 9647871

7. MAR03041, EC 2.1.1.6
   13,14-Epoxy-Retinol <-> 14-Hydroxy-4,14-Retro-Retinol  (cytosol)
   Evidence: PMID 9647871

8. MAR03131
   H2O + 13,14-Epoxy-Retinol <-> 13,14-Dihydroxy-Retinol  (cytosol)
   Evidence: PMID 7642543